Organism: Hyalella azteca. Proteins placed by automatic annotation (unreviewed entries).

Sub-pathway: IMP from hypoxanthine
Step 1 of 1: hypoxanthine phosphoribosyltransferase (EC 2.4.2.8). Genes: LOC108672301 (A0A8B7NP04)
  IMP + diphosphate = hypoxanthine + 5-phospho-alpha-D-ribose 1-diphosphate [RHEA:17973]

Not placed at a step:
Other members. Genes: LOC108676818 (A0A8B7P5T3)

Pathway: IMP biosynthesis via salvage pathway (purine metabolism) in Hyalella azteca.
